A KEGG organism pathway
Organism: Enterococcus innesii (Prokaryotes > Bacteria > Bacilli > Enterococcus)
Projected from a reference pathway through KEGG orthologs, so not all of it need apply to this organism.

Reactions:
  Oxaloacetate + Propanoyl-CoA <=> 2-Methylcitrate. 2-Methylcitrate + CoA <=> Propanoyl-CoA + Oxaloacetate + H2O (R00931, EC 2.3.3.5). Catalysed by 2-methylcitrate synthase: gltA (ENLAB_21600).
  (Z)-But-2-ene-1,2,3-tricarboxylate <=> (2S,3R)-3-Hydroxybutane-1,2,3-tricarboxylate. (2S,3R)-3-Hydroxybutane-1,2,3-tricarboxylate <=> (Z)-But-2-ene-1,2,3-tricarboxylate + H2O (R04425, EC 4.2.1.99). Catalysed by aconitate hydratase A / 2-methylisocitrate dehydratase: acnA (ENLAB_21590).
  Propanoyl phosphate <=> Propanoyl-CoA. Propanoyl-CoA + Orthophosphate <=> Propanoyl phosphate + CoA (R00921, EC 2.3.1.8). Catalysed by phosphate acetyltransferase: pta (ENLAB_10270).
  2-Oxobutanoate <=> Propanoyl-CoA. 2-Oxobutanoate + CoA <=> Propanoyl-CoA + Formate (R06987, EC 2.3.1.54). Catalysed by formate C-acetyltransferase: pflD (ENLAB_29520).
  Enzyme N6-(dihydrolipoyl)lysine => Enzyme N6-(lipoyl)lysine. Enzyme N6-(dihydrolipoyl)lysine + NAD+ <=> Enzyme N6-(lipoyl)lysine + NADH + H+ (R07618, EC 1.8.1.4). Catalysed by dihydrolipoyl dehydrogenase: pdhD (ENLAB_31420).
  Propanoate <=> Propanoyl phosphate. ATP + Propanoate <=> ADP + Propanoyl phosphate (R01353, EC 2.7.2.1). Catalysed by acetate kinase: ackA (ENLAB_14100).
  Propenoyl-CoA => Propanoyl-CoA. Propanoyl-CoA + NADP+ <=> Propenoyl-CoA + NADPH + H+ (R00919, EC 1.3.1.-). Catalysed by acrylyl-CoA reductase (NADPH): ENLAB_10160.
  Acetyl-CoA => Malonyl-CoA. ATP + Acetyl-CoA + HCO3- <=> ADP + Orthophosphate + Malonyl-CoA (R00742, EC 6.4.1.2). Catalysed by acetyl-CoA carboxylase, biotin carboxylase subunit: accC (ENLAB_03120); acetyl-CoA carboxylase carboxyl transferase subunit alpha: accA (ENLAB_03100); acetyl-CoA carboxylase carboxyl transferase subunit beta: accD (ENLAB_03110); acetyl-CoA carboxylase biotin carboxyl carrier protein: accB (ENLAB_03140).
  2-Hydroxybutanoic acid <=> 2-Oxobutanoate. 2-Hydroxybutanoic acid + NAD+ <=> 2-Oxobutanoate + NADH + H+ (R01000, EC 1.1.1.27). Catalysed by L-lactate dehydrogenase: ldh (ENLAB_15220), ENLAB_25580.
  Glycerone phosphate => Methylglyoxal. Glycerone phosphate <=> Methylglyoxal + Orthophosphate (R01016, EC 4.2.3.3). Catalysed by methylglyoxal synthase: ENLAB_21680.
  Hydroxyacetone => Propane-1,2-diol. Propane-1,2-diol + NAD+ <=> Hydroxyacetone + NADH + H+ (R10717, EC 1.1.1.6). Catalysed by glycerol dehydrogenase: gldA_1 (ENLAB_02700).
  Propane-1,2-diol <=> (S)-Lactaldehyde. Propane-1,2-diol + NAD+ <=> (S)-Lactaldehyde + NADH + H+ (R02257, EC 1.1.1.77). Catalysed by lactaldehyde reductase: dhaT_1 (ENLAB_08440).
  (S)-Lactaldehyde <=> Methylglyoxal. (S)-Lactaldehyde + NADP+ <=> Methylglyoxal + NADPH + H+ (R02260, EC 1.1.1.283). Catalysed by methylglyoxal/glyoxal reductase: ENLAB_15260.
  (S)-Lactaldehyde <=> Methylglyoxal. (S)-Lactaldehyde + NAD+ <=> Methylglyoxal + NADH + H+ (R10715, EC 1.1.1.6). Catalysed by glycerol dehydrogenase: gldA_1.

Name of this pathway: Propanoate metabolism - Enterococcus innesii
KEGG pathway eie00640
Class: Metabolism > Carbohydrate metabolism
